Pentose and glucuronate interconversion in Chelatococcus asaccharovorans

Class: Carbohydrate metabolism. Proteins placed by automatic annotation (unreviewed entries).

Member: glucuronate isomerase (EC 5.3.1.12). Genes: uxaC (C7450_105291, A0A2V3U705)
  D-glucuronate = D-fructuronate [RHEA:13049]
  aldehydo-D-galacturonate = keto-D-tagaturonate [RHEA:27702]
Member: mannonate dehydratase (EC 4.2.1.8). Genes: C7450_116102 (A0A2V3TW91), uxuA (C7450_112146, A0A2V3TWT7), uxuA (C7450_10883, A0A2V3U2X6), uxuA (C7450_107219, A0A2V3U3L8), C7450_105136 (A0A2V3UIE7)
  D-mannonate = 2-dehydro-3-deoxy-D-gluconate + H2O [RHEA:20097]
Other members. Genes: C7450_104187 (A0A2V3U8J5)
